AKT phosphorylates targets in the cytosol

Organism: Dictyostelium discoideum
Source: Reactome R-DDI-198323; GO: phosphatidylinositol 3-kinase/protein kinase B signal transduction (GO:0043491)

Inferred computationally, by protein orthology, from the curated human pathway; names of forms and residue numbers follow that pathway's proteins.

Parent pathway: PI3K/AKT Signaling

Steps (the source gives no order):

(1) AKT phosphorylates MKRN1
Equation: MKRN1 (DDB_G0281657) + ATP => p-S109-MKRN1 (DDB_G0281657) + ADP
Compartment: cytosol
Catalysed by: Active AKT, protein serine/threonine kinase activity (active unit: Active AKT) (EC 2.7.11.-)
Where:
  p-S109-MKRN1 (DDB_G0281657): with O-phospho-L-serine at 109
  Active AKT = any of Homologues of p-T308,S473-AKT1, p-T309,S474-AKT2 (pkbA), Homologues of p-T305,S472-AKT3
  Homologues of p-T308,S473-AKT1 = any of p-T308,S473-AKT1 (pkbA), p-T308,S473-AKT1 (DDB_G0288795)
  p-T308,S473-AKT1 (pkbA): with O-phospho-L-threonine at 308, O-phospho-L-serine at 473
  p-T308,S473-AKT1 (DDB_G0288795): with O-phospho-L-threonine at 308, O-phospho-L-serine at 473
  p-T309,S474-AKT2 (pkbA): with O-phospho-L-threonine at 309, O-phospho-L-serine at 474
  Homologues of p-T305,S472-AKT3 = any of p-T305,S472-AKT3 (pkbA), p-T305,S472-AKT3 (DDB_G0288795)
  p-T305,S472-AKT3 (pkbA): with O-phospho-L-threonine at 305, O-phospho-L-serine at 472
  p-T305,S472-AKT3 (DDB_G0288795): with O-phospho-L-threonine at 305, O-phospho-L-serine at 472
PMID: 26183061
Leads on, in another pathway, to: MKRN1 polyubiquitinates PTEN (in Regulation of PTEN stability and activity)

(2) AKT phosphorylates TSC2, inhibiting it
Equation: TSC2 (DDB_G0280527) + 2 ATP => p-S939,T1462-TSC2 (DDB_G0280527) + 2 ADP
Compartment: cytosol
Catalysed by: Active AKT, protein serine/threonine kinase activity (active unit: Active AKT) (EC 2.7.11.-)
Where:
  p-S939,T1462-TSC2 (DDB_G0280527): with O-phospho-L-serine at 939, O-phospho-L-threonine at 1462
PMID: 12150915, 12172553
Leads on, in another pathway, to: p-S939,T1462-TSC2 binding to 14-3-3 dimer is negatively regulated by DDIT4 (in TP53 Regulates Metabolic Genes)

Participating genes (4): DDB_G0280527, DDB_G0281657, DDB_G0288795, pkbA